Phosphatidylcholine biosynthesis in Fusarium verticillioides 7600

Class: Phospholipid metabolism. Proteins placed by automatic annotation (unreviewed entries).

Member: phosphatidylethanolamine N-methyltransferase (EC 2.1.1.17). Genes: FVEG_06044 (W7MKB6)
  a 1,2-diacyl-sn-glycero-3-phosphoethanolamine + S-adenosyl-L-methionine = a 1,2-diacyl-sn-glycero-3-phospho-N-methylethanolamine + S-adenosyl-L-homocysteine + H(+) [RHEA:11164]
Member: phosphatidyl-N-methylethanolamine N-methyltransferase (EC 2.1.1.71). Genes: FVEG_02056 (W7LUB9)
  a 1,2-diacyl-sn-glycero-3-phospho-N-methylethanolamine + S-adenosyl-L-methionine = a 1,2-diacyl-sn-glycero-3-phospho-N,N-dimethylethanolamine + S-adenosyl-L-homocysteine + H(+) [RHEA:32735]
  a 1,2-diacyl-sn-glycero-3-phospho-N,N-dimethylethanolamine + S-adenosyl-L-methionine = a 1,2-diacyl-sn-glycero-3-phosphocholine + S-adenosyl-L-homocysteine + H(+) [RHEA:32739]
